Alternate Carbon Metabolism in Desulfuribacillus stibiiarsenatis MLFW 2
Subsystem of EMBL GEMs Desulfuribacillus stibiiarsenatis MLFW 2, a genome-scale metabolic model of Desulfuribacillus stibiiarsenatis MLFW 2. It holds 47 reactions and 36 genes.
The model file names no subsystems; reactions are grouped by the subsystem or pathway that their identifiers have in BiGG, VMH, KEGG or MetaCyc, so a group may be only a fragment of its pathway.

- Methanol + NAD+ <=> Formaldehyde + H+ + NADH in the cytosol. Alcohol dehydrogenase (methanol) (EC 1.1.1.244), encoded by WP_069703144.1.
- D-Glyceraldehyde + H+ + NADH <=> Glycerol + NAD+ in the cytosol. Alcohol dehydrogenase (glycerol) (EC 1.1.1.72), encoded by WP_069703144.1.
- NAD+ + Butanol <=> Butanal + H+ + NADH in the cytosol. Alcohol dehydrogenase (butanol) (EC 1.1.1, 1.1.1.-), encoded by WP_069703144.1.
- Butanal + H2O + Ferredoxin (oxidized form 4:2) <=> Butyrate (n-C4:0) + 3 H+ + Ferredoxin (reduced form 4:2) in the cytosol. Butyraldehyde:ferredoxin oxidoreductase, no gene assigned.
- 2-Oxobutanoate + CoA + Ferredoxin (oxidized form 4:2) <=> CO2 + H+ + Propanoyl-CoA + Ferredoxin (reduced form 4:2) in the cytosol. Pyruvate synthase, no gene assigned.
- H2O + Oxaloacetate + Propanoyl-CoA => 2-Methylcitrate + CoA + H+ in the cytosol. 2-methylcitrate synthase (EC 2.3.3.5), encoded by WP_069702472.1.
- Phosphate + Propanoyl-CoA => CoA + Propanoyl phosphate in the cytosol. Phosphate acetyltransferase (EC 2.3.1.8), no gene assigned.
- ADP + Propanoyl phosphate <=> ATP + Propionate (n-C3:0) in the cytosol. Propionate kinase (EC 2.7.2.15), encoded by WP_069702914.1.
- Allantoate + 2 H+ + 2 H2O => CO2 + 2 Ammonium + (-)-Ureidoglycolate in the cytosol. Allantoate amidohydrolase (EC 3.5.3.9), no gene assigned.
- N-Acetyl-D-mannosamine + ATP => N-Acetyl-D-mannosamine 6-phosphate + ADP + H+ in the cytosol. N-acetyl-D-mannosamine kinase (EC 2.7.1.60), no gene assigned.
- N-Acetyl-D-mannosamine 6-phosphate <=> N-Acetyl-D-glucosamine 6-phosphate in the cytosol. N-acetylmannosamine 6-phosphate epimerase (EC 5.1.3.9), no gene assigned.
- D Arabinose <=> D-Ribulose in the cytosol. L-fucose isomerase (EC 5.3.1.3), encoded by WP_069702894.1.
- H2O + Cyclic diguanosine monophosphate => H+ + 5-Phosphoguanylyl(3->5)guanosine in the cytosol. 3,5-cyclic-nucleotide phosphodiesterase, encoded by WP_069700595.1 or WP_069700754.1 or WP_069701178.1 or WP_069701270.1 or WP_069701697.1 or WP_069702150.1 or WP_069702437.1 or WP_069702557.1 or WP_069702632.1 or WP_069702676.1 or WP_069703159.1 or WP_083248231.1.
- 2,4-Dihydroxyhept-2-enedioate => Pyruvate + Succinic semialdehyde in the cytosol. 2,4-dihydroxyhept-2-ene-1,7-dioic acid aldolase (EC 4.1.2.52), no gene assigned.
- Methylisocitrate <=> Pyruvate + Succinate in the cytosol. Methylisocitrate lyase (EC 4.1.3.30), no gene assigned.
- H2O + Sucrose 6-phosphate => D-Fructose + D-Glucose 6-phosphate in the cytosol. Beta-fructofuranosidase (EC 3.2.1.26), encoded by WP_069702862.1.
- D-Glucose 1-phosphate <=> D-Glucose 6-phosphate in the cytosol. Phosphoglucomutase (EC 5.4.2.5), encoded by WP_069702594.1.
- H2O + Melibiose => D-Galactose + D-Glucose in the cytosol. A-galactosidase (melibiose) (EC 3.2.1.22), no gene assigned.
- ATP + D-Galactose <=> ADP + Alpha-D-Galactose 1-phosphate + H+ in the cytosol. Galactokinase (EC 2.7.1.6), no gene assigned.
- Alpha-D-Galactose 1-phosphate + UDPglucose <=> D-Glucose 1-phosphate + UDPgalactose in the cytosol. UDPglucose--hexose-1-phosphate uridylyltransferase (EC 2.7.7.12), no gene assigned.
- Maltopentaose + Phosphate <=> D-Glucose 1-phosphate + Maltotetraose in the cytosol. Maltodextrin phosphorylase (maltopentaose) (EC 2.4.1.1), no gene assigned.
- Maltohexaose + Phosphate <=> D-Glucose 1-phosphate + Maltopentaose in the cytosol. Maltodextrin phosphorylase (maltohexaose) (EC 2.4.1.1), no gene assigned.
- Maltoheptaose + Phosphate <=> D-Glucose 1-phosphate + Maltohexaose in the cytosol. Maltodextrin phosphorylase (maltoheptaose) (EC 2.4.1.1), no gene assigned.
- Maltose + Maltohexaose => D-Glucose + Maltoheptaose in the cytosol. Amylomaltase (maltohexaose) (EC 2.4.1.25), encoded by WP_083248479.1.
- Maltose + Maltopentaose => D-Glucose + Maltohexaose in the cytosol. Amylomaltase (maltopentaose) (EC 2.4.1.25), encoded by WP_083248479.1.
- Maltose + Maltotetraose => D-Glucose + Maltopentaose in the cytosol. Amylomaltase (maltotetraose) (EC 2.4.1.25), encoded by WP_083248479.1.
- H2O + Maltotetraose => D-Glucose + Maltotriose in the cytosol. Maltodextrin glucosidase (maltotetraose), no gene assigned.
- Maltose + Maltotriose => D-Glucose + Maltotetraose in the cytosol. Amylomaltase (maltotriose) (EC 2.4.1.25), encoded by WP_083248479.1.
- UDPglucose <=> UDPgalactose in the cytosol. UDPglucose 4-epimerase (EC 5.1.3.2), encoded by WP_069700610.1 or WP_069700611.1 or WP_069700633.1 or WP_069701130.1.
- Galactitol 1-phosphate + NAD+ <=> H+ + NADH + D-Tagatose 6-phosphate in the cytosol. Galactitol-1-phosphate dehydrogenase (EC 1.1.1.251, 1.1.1.), no gene assigned.
- ATP + D-Tagatose 6-phosphate => ADP + H+ + D-Tagatose 1,6-biphosphate in the cytosol. Phosphofructokinase (EC 2.7.1.56), encoded by WP_069703183.1.
- D-Tagatose 1,6-biphosphate <=> Dihydroxyacetone phosphate + Glyceraldehyde 3-phosphate in the cytosol. Tagatose-bisphosphate aldolase (EC 4.1.2.40), no gene assigned.
- H+ + Hydroxypyruvate + NADH => (R)-Glycerate + NAD+ in the cytosol. Hydroxypyruvate reductase (NADH) (EC 1.1.1.81), encoded by WP_069701809.1 or WP_069702425.1.
- Myo-Inositol + NADP+ <=> H+ + NADPH + 2-Inosose in the cytosol. Ketoinositol reductase, no gene assigned.
- H+ + (S)-Methylmalonyl-CoA => CO2 + Propanoyl-CoA in the cytosol. Methylmalonyl-CoA decarboxylase (EC 4.1.1.9), no gene assigned.
- ATP + CoA + Phenylacetic acid => AMP + Phenylacetyl-CoA + Diphosphate in the cytosol. Phenylacetate-CoA ligase (EC 6.2.1.30), encoded by WP_069700828.1 or WP_069700833.1.
- 2-Phosphoglycolate + H2O => Glycolate + Phosphate in the cytosol. Phosphoglycolate phosphatase (EC 3.1.3.18), encoded by WP_069700683.1 or WP_069702330.1 or WP_083248239.1.
- D-Mannose 1-phosphate <=> D-Mannose 6-phosphate in the cytosol. Phosphomannomutase (EC 5.4.2.8), encoded by WP_069700581.1.
- H2O + D-Mannose 6-phosphate => D-Mannose + Phosphate in the cytosol. Mannose 6-phosphate phosphatase, encoded by WP_069702578.1.
- ATP + D-Mannose => ADP + H+ + D-Mannose 6-phosphate in the cytosol. Hexokinase (D-mannose:ATP) (EC 2.7.1.7), no gene assigned.
- Alpha-D-Ribose 1-phosphate <=> Alpha-D-Ribose 5-phosphate in the cytosol. Phosphopentomutase (EC 5.4.2, 5.4.2.2, 5.4.2.7), encoded by WP_069701778.1.
- 2-Deoxy-D-ribose 1-phosphate <=> 2-Deoxy-D-ribose 5-phosphate in the cytosol. Phosphopentomutase 2 (deoxyribose) (EC 5.4.2.7), encoded by WP_069701778.1.
- 2-Deoxy-D-ribose 5-phosphate => Acetaldehyde + Glyceraldehyde 3-phosphate in the cytosol. Deoxyribose-phosphate aldolase (EC 4.1.2.4), encoded by WP_069701375.1.
- H2O + Sucrose => D-Fructose + D-Glucose in the cytosol. Sucrose hydrolyzing enzyme (EC 3.2.1.48), encoded by WP_069702862.1.
- ATP + L-Xylulose => ADP + H+ + L-Xylulose 5-phosphate in the cytosol. L-xylulokinase (EC 2.7.1.53), no gene assigned.
- L-Xylulose 5-phosphate => L-Ribulose 5-phosphate in the cytosol. L-xylulose 5-phosphate 3-epimerase (EC 5.1.3.22), encoded by WP_069702918.1.
- L-Ribulose 5-phosphate <=> D-Xylulose 5-phosphate in the cytosol. L-ribulose-phosphate 4-epimerase (EC 5.1.3.4), encoded by WP_069702918.1.